EMBL GEMs Bordetella avium 197N: Cofactor and Prosthetic Group Biosynthesis
Organism: Bordetella avium 197N
134 reactions and 116 genes.
The model file names no subsystems; reactions are grouped by the subsystem or pathway that their identifiers have in BiGG, VMH, KEGG or MetaCyc, so a group may be only a fragment of its pathway.

1. 4-amino-4-deoxychorismate synthase (ADCS), EC 2.6.1.85
   Chorismate + L-Glutamine => 4-amino-4-deoxychorismate + L-Glutamate  (cytosol)
   Genes: U0029_RS03085 [WP_012418451_1] or (U0029_RS03085 [WP_012418451_1] and U0029_RS01315 [WP_012418791_1])

2. 4-aminobenzoate synthase (ADCL), EC 4.1.3.38
   4-amino-4-deoxychorismate => 4-Aminobenzoate + H+ + Pyruvate  (cytosol)
   Genes: mltG [WP_012417433_1] or U0029_RS03085 [WP_012418451_1]

3. Dihydropteroate synthase (DHPS2), EC 2.5.1.15
   4-Aminobenzoate + 6-hydroxymethyl-dihydropterin pyrophosphate => Dihydropteroate + Diphosphate  (cytosol)
   Genes: folP [WP_012416622_1]

4. Dihydrofolate synthase (DHFS), EC 6.3.2.17
   ATP + Dihydropteroate + L-Glutamate => ADP + 7,8-Dihydrofolate + H+ + Phosphate  (cytosol)
   Genes: WP_012417394.1

5. Dihydrofolate reductase (DHFR), EC 1.5.1.3
   7,8-Dihydrofolate + H+ + NADPH <=> NADP+ + 5,6,7,8-Tetrahydrofolate  (cytosol)
   Genes: WP_039051423.1

6. 1-deoxy-D-xylulose 5-phosphate synthase (DXPS), EC 2.2.1.7
   Glyceraldehyde 3-phosphate + H+ + Pyruvate => CO2 + 1-deoxy-D-xylulose 5-phosphate  (cytosol)
   Genes: WP_012417838.1

7. 1-deoxy-D-xylulose reductoisomerase (DXPRIi), EC 1.1.1.267
   1-deoxy-D-xylulose 5-phosphate + H+ + NADPH => 2-C-methyl-D-erythritol 4-phosphate + NADP+  (cytosol)
   Genes: U0029_RS09365 [WP_012417409_1]

8. 2-C-methyl-D-erythritol 4-phosphate cytidylyltransferase (MEPCT), EC 2.7.7.60
   2-C-methyl-D-erythritol 4-phosphate + CTP + H+ => 4-(cytidine 5'-diphospho)-2-C-methyl-D-erythritol + Diphosphate  (cytosol)
   Genes: ispD [WP_012416744_1]

9. 4-(cytidine 5'-diphospho)-2-C-methyl-D-erythritol kinase (CDPMEK), EC 2.7.1.148
   4-(cytidine 5'-diphospho)-2-C-methyl-D-erythritol + ATP => 2-phospho-4-(cytidine 5'-diphospho)-2-C-methyl-D-erythritol + ADP + H+  (cytosol)
   Genes: WP_039051429.1

10. 2-C-methyl-D-erythritol 2,4-cyclodiphosphate synthase (MECDPS), EC 4.6.1.12
   2-phospho-4-(cytidine 5'-diphospho)-2-C-methyl-D-erythritol => 2-C-methyl-D-erythritol 2,4-cyclodiphosphate + CMP  (cytosol)
   Genes: ispF [WP_012416743_1]

11. 2C-methyl-D-erythritol 2,4 cyclodiphosphate dehydratase (MECDPDH2)
   2-C-methyl-D-erythritol 2,4-cyclodiphosphate + NADH => 1-hydroxy-2-methyl-2-(E)-butenyl 4-diphosphate + H2O + NAD+  (cytosol)
   Genes: ispG [WP_012418005_1]

12. 1-hydroxy-2-methyl-2-(E)-butenyl 4-diphosphate reductase (dmpp) (DMPPS), EC 1.17.1.2
   H+ + 1-hydroxy-2-methyl-2-(E)-butenyl 4-diphosphate + NADH => Dimethylallyl diphosphate + H2O + NAD+  (cytosol)
   Genes: rpsA [WP_012417035_1] or WP_012418064.1

13. Dimethylallyltranstransferase (DMATT), EC 2.5.1.1
   Dimethylallyl diphosphate + Isopentenyl diphosphate => Geranyl diphosphate + Diphosphate  (cytosol)
   Genes: U0029_RS07175 [WP_012417839_1]

14. Geranyltranstransferase (GRTT), EC 2.5.1.10
   Geranyl diphosphate + Isopentenyl diphosphate => Farnesyl diphosphate + Diphosphate  (cytosol)
   Genes: U0029_RS07175 [WP_012417839_1] or WP_012418079.1

15. Heme O synthase (HEMEOS), EC 2.5.1.-
   Farnesyl diphosphate + H2O + Protoheme => Heme O + Diphosphate  (cytosol)
   Genes: cyoE [WP_012418917_1]

16. Octaprenyl pyrophosphate synthase (OCTDPS), EC 2.5.1.90
   Farnesyl diphosphate + 5 Isopentenyl diphosphate => All-trans-Octaprenyl diphosphate + 5 Diphosphate  (cytosol)
   Genes: WP_012415962.1

17. 1,4-dihydroxy-2-naphthoate octaprenyltransferase (DHNAOT)
   1,4-Dihydroxy-2-naphthoate + All-trans-Octaprenyl diphosphate => 2-Demethylmenaquinone 8 + CO2 + H+ + Diphosphate  (cytosol)

18. S-adenosylmethione:2-demethylmenaquinone methyltransferase (AMMQT8_2)
   2-Demethylmenaquinone 8 + S-Adenosyl-L-methionine => S-Adenosyl-L-homocysteine + H+ + Menaquinone 8  (cytosol)
   Genes: ubiE [WP_012418727_1]

19. Hydroxybenzoate octaprenyltransferase (HBZOPT), EC 2.5.1.39
   4-Hydroxybenzoate + All-trans-Octaprenyl diphosphate => 3-Octaprenyl-4-hydroxybenzoate + Diphosphate  (cytosol)
   Genes: ubiA [WP_049794104_1]

20. Octaprenyl-hydroxybenzoate decarboxylase (OPHBDC), EC 4.1.1.98
   3-Octaprenyl-4-hydroxybenzoate + H+ => 2-Octaprenylphenol + CO2  (cytosol)
   Genes: U0029_RS15615 [WP_012416002_1] or WP_039051508.1 or (U0029_RS15615 [WP_012416002_1] and WP_039051508.1)

21. 2-Octaprenylphenol hydroxylase (OPHHX)
   2-Octaprenylphenol + 0.5 O2 => 2-Octaprenyl-6-hydroxyphenol  (cytosol)
   Genes: ubiB [WP_012418713_1]

22. Undecaprenyl diphosphate synthase (UDCPDPS), EC 2.5.1, 2.5.1.31, 2.5.1.
   Farnesyl diphosphate + 8 Isopentenyl diphosphate => 8 Diphosphate + Undecaprenyl diphosphate  (cytosol)
   Genes: uppS [WP_012417407_1]

23. Isopentenyl-diphosphate D-isomerase (IPDDI), EC 5.3.3.2
   Isopentenyl diphosphate <=> Dimethylallyl diphosphate  (cytosol)
   Genes: U0029_RS00665 [WP_012418919_1]

24. 1-hydroxy-2-methyl-2-(E)-butenyl 4-diphosphate reductase (ipdp) (IPDPS), EC 1.17.1.2
   H+ + 1-hydroxy-2-methyl-2-(E)-butenyl 4-diphosphate + NADH => H2O + Isopentenyl diphosphate + NAD+  (cytosol)
   Genes: rpsA [WP_012417035_1] or WP_012418064.1

25. Pyridoxine 5'-phosphate synthase (PDX5PS)
   1-deoxy-D-xylulose 5-phosphate + NAD+ + O-Phospho-4-hydroxy-L-threonine => CO2 + H+ + 2 H2O + NADH + Pyridoxine 5'-phosphate + Phosphate  (cytosol)
   Genes: pdxA [WP_012416346_1]

26. Pyridoxine 5'-phosphate oxidase (PDX5POi), EC 1.4.3.5
   O2 + Pyridoxine 5'-phosphate => Hydrogen peroxide + Pyridoxal 5'-phosphate  (cytosol)
   Genes: WP_012418463.1

27. D-alanine transaminase (ALATA_D2)
   D-Alanine + Pyridoxal 5'-phosphate => Pyridoxamine 5'-phosphate + Pyruvate  (cytosol)
   Genes: ltaE [WP_012416832_1] or glyA [WP_012418600_1] or (ltaE [WP_012416832_1] and glyA [WP_012418600_1])

28. Hypothetical enyme (HYPOE), EC 3.1.3.74
   H2O + Pyridoxamine 5'-phosphate => Phosphate + Pyridoxamine  (cytosol)

29. Pyridoxamine kinase (PYDAMK), EC 2.7.1.35
   ATP + Pyridoxamine => ADP + H+ + Pyridoxamine 5'-phosphate  (cytosol)
   Genes: pdxK [WP_012417273_1]

30. Pyridoxamine 5'-phosphate oxidase (PYAM5PO), EC 1.4.3.5
   H2O + O2 + Pyridoxamine 5'-phosphate => Hydrogen peroxide + Ammonium + Pyridoxal 5'-phosphate  (cytosol)
   Genes: WP_012418463.1

31. Alanine transaminase (ALATA_L2)
   L-Alanine + Pyridoxal 5'-phosphate => Pyridoxamine 5'-phosphate + Pyruvate  (cytosol)
   Genes: ltaE [WP_012416832_1] or glyA [WP_012418600_1] or (ltaE [WP_012416832_1] and glyA [WP_012418600_1])

32. Pyridoxine 5-phosphate phosphatase (PDXPP), EC 3.1.3.74
   H2O + Pyridoxine 5'-phosphate => Phosphate + Pyridoxine  (cytosol)

33. Pyridoxine kinase (PYDXNK), EC 2.7.1.35
   ATP + Pyridoxine => ADP + H+ + Pyridoxine 5'-phosphate  (cytosol)
   Genes: pdxK [WP_012417273_1]

34. Thiazole phosphate synthesis (THZPSN)
   ATP + L-Cysteine + 1-deoxy-D-xylulose 5-phosphate + L-Tyrosine => 4-Methyl-5-(2-phosphoethyl)-thiazole + L-Alanine + AMP + CO2 + H+ + H2O + Diphosphate + 4-Hydroxy-benzyl alcohol  (cytosol)
   Genes: WP_039051522.1

35. Thiamine-phosphate diphosphorylase (TMPPP), EC 2.5.1.3
   2-Methyl-4-amino-5-hydroxymethylpyrimidine diphosphate + 4-Methyl-5-(2-phosphoethyl)-thiazole + H+ => Diphosphate + Thiamin monophosphate  (cytosol)
   Genes: WP_012418653.1

36. Thiamine-phosphate kinase (TMPK), EC 2.7.4.16
   ATP + Thiamin monophosphate => ADP + Thiamine diphosphate  (cytosol)
   Genes: WP_039051522.1

37. Thiazole phosphate synthesis (THZPSN3)
   ATP + Dehydroglycine + 1-deoxy-D-xylulose 5-phosphate + H+ + IscS with bound sulfur + NADPH => 4-Methyl-5-(2-phosphoethyl)-thiazole + AMP + CO2 + 2 H2O + IscS sulfur acceptor protein + NADP+ + Diphosphate  (cytosol)

38. ISC Cysteine desulfuration (ICYSDS)
   L-Cysteine + IscS sulfur acceptor protein => L-Alanine + IscS with bound sulfur  (cytosol)
   Genes: U0029_RS10505 [WP_012417185_1]

39. ISC [2Fe-2S] regeneration (I2FE2SR)
   [2Fe-1S] desulfurated iron-sulfur cluster + IscS with bound sulfur + IscU scaffold protein => 4 H+ + IscS sulfur acceptor protein + IscU with bound [2Fe-2S] cluster  (cytosol)
   Genes: U0029_RS10505 [WP_012417185_1] and WP_012417186.1

40. ISC [2Fe-2S] Synthesis II (I2FE2SS2)
   FADH2 + 2 Fe2+ + 2 IscS with bound sulfur + IscU with bound [2Fe-2S] cluster => FAD + 6 H+ + 2 IscS sulfur acceptor protein + IscU with two bound [2Fe-2S] clusters  (cytosol)
   Genes: cyaY [WP_012415774_1] and U0029_RS10505 [WP_012417185_1] and WP_012417186.1

41. ISC [4Fe-4S] Reduction (I4FE4SR)
   FADH2 + 2 H+ + IscU with two bound [2Fe-2S] clusters => FAD + IscU with bound [4Fe-4S] cluster  (cytosol)
   Genes: WP_012417186.1

42. ISC [4Fe-4S] Transfer (I4FE4ST)
   4 H+ + IscU with bound [4Fe-4S] cluster => [4Fe-4S] iron-sulfur cluster + IscU scaffold protein  (cytosol)
   Genes: WP_012417186.1 and iscA [WP_012417187_1]

43. Lipoate synthase (LIPOS)
   [4Fe-4S] iron-sulfur cluster + 2 S-Adenosyl-L-methionine + H+ + NAD+ + Octanoate (protein bound) => [2Fe-2S] iron-sulfur cluster + 2 5'-Deoxyadenosine + 2 Fe2+ + Lipoate (protein bound) + 2 L-Methionine + NADH  (cytosol)
   Genes: lipA [WP_012415843_1]

44. Biotin synthase (BTS5)
   [2Fe-2S] iron-sulfur cluster + S-Adenosyl-L-methionine + Dethiobiotin => [2Fe-1S] desulfurated iron-sulfur cluster + Biotin + 5'-Deoxyadenosine + H+ + L-Methionine  (cytosol)
   Genes: bioB [WP_012416523_1]

45. Biotin synthase (BTS3r), EC 2.8.1.6
   Dethiobiotin + 2 Sulfur <=> Biotin + Hydrogen sulfide  (cytosol)

46. 5'-deoxyadenosine nuclosidase (5DOAN)
   5'-Deoxyadenosine + H2O => 5'-deoxyribose + Adenine  (cytosol)
   Genes: WP_012415877.1

47. Ferrochelatase (FCLT), EC 4.99.1.1
   Fe2+ + Protoporphyrin => 2 H+ + Protoheme  (cytosol)
   Genes: hemH [WP_039051295_1]

48. Sirohydrochlorin ferrochelatase (SHCHF), EC 4.99.1.4
   Fe2+ + Sirohydrochlorin => 3 H+ + Siroheme  (cytosol)
   Genes: WP_039051507.1

49. ISC [2Fe-2S] Transfer (I2FE2ST)
   4 H+ + IscU with bound [2Fe-2S] cluster => [2Fe-2S] iron-sulfur cluster + IscU scaffold protein  (cytosol)
   Genes: WP_012417186.1 and iscA [WP_012417187_1]

50. MoaD sulfuration (nadh, assumed) (MOADSUx)
   IscS with bound sulfur + MoaD Protein with bound AMP + NADH => AMP + IscS sulfur acceptor protein + MoaD Protein with thiocarboxylate + NAD+  (cytosol)
   Genes: U0029_RS10505 [WP_012417185_1] and WP_039052181.1

51. Molybdopterin synthase (MPTS)
   Cyclic pyranopterin monophosphate + Cu2+ + 2 MoaD Protein with thiocarboxylate => 5 H+ + 2 MoaD Protein with carboxylate + Molybdopterin  (cytosol)
   Genes: U0029_RS13345 [WP_012416516_1] and WP_039052181.1

52. Molybdopterin synthase sulfurylase (MPTSS)
   ATP + H+ + MoaD Protein with carboxylate => MoaD Protein with bound AMP + Diphosphate  (cytosol)
   Genes: U0029_RS15900 [WP_012415949_1]

53. Molybdopterin adenylyltransferase (MPTAT), EC 2.7.7.75
   ATP + H+ + Molybdopterin => Adenylated molybdopterin + Diphosphate  (cytosol)
   Genes: moaB [WP_012416515_1] or mog [WP_012416569_1]

54. Bis-molybdenum cofactor synthase (BMOCOS)
   Molybdenum cofactor + Adenylated molybdopterin => AMP + Bis-molybdenum cofactor + Cu2+  (cytosol)
   Genes: U0029_RS13355 [WP_012416514_1]

55. Bis-molybdopterin guanine dinucleotide synthase (single GDP) (BMOGDS1)
   Bis-molybdenum cofactor + GTP + H+ => Bis-molybdopterin mono-guanine dinucleotide + Diphosphate  (cytosol)
   Genes: WP_039052179.1

56. Bis-molybdopterin guanine dinucleotide synthase (BMOGDS2)
   Bis-molybdopterin mono-guanine dinucleotide + GTP + H+ => Bis-molybdopterin guanine dinucleotide + Diphosphate  (cytosol)
   Genes: WP_039052179.1

57. Molybdenum cofactor synthase (MOCOS)
   2 H+ + Molybdate + Adenylated molybdopterin => AMP + Cu2+ + H2O + Molybdenum cofactor  (cytosol)
   Genes: U0029_RS13355 [WP_012416514_1]

58. Gamma-glutamylcysteine synthetase (GLUCYS), EC 6.3.2.2
   ATP + L-Cysteine + L-Glutamate => ADP + Gamma-L-Glutamyl-L-cysteine + H+ + Phosphate  (cytosol)
   Genes: WP_039051319.1

59. Glutathione synthetase (GTHS), EC 6.3.2.3
   ATP + Gamma-L-Glutamyl-L-cysteine + Glycine => ADP + Reduced glutathione + H+ + Phosphate  (cytosol)
   Genes: WP_012417076.1

60. Formaldehyde glutathione ligase (spontaneous) (FALGTHLs), EC 4.4.1.22
   Formaldehyde + Reduced glutathione <=> Hydroxymethylglutathione  (cytosol)
   Genes: none (spontaneous)

61. Formaldehyde dehydrogenase (FALDH2), EC 1.1.1, 1.1.1.284
   Hydroxymethylglutathione + NAD+ <=> S-Formylglutathione + H+ + NADH  (cytosol)
   Genes: U0029_RS00630 [WP_012418926_1]

62. S-Formylglutathione hydralase (SFGTHi), EC 3.1.2.12
   S-Formylglutathione + H2O => Formate + Reduced glutathione + H+  (cytosol)
   Genes: fghA [WP_012418925_1]

63. Glutathione oxidoreductase (GTHOr), EC 1.8.1.7
   Oxidized glutathione + H+ + NADPH <=> 2 Reduced glutathione + NADP+  (cytosol)
   Genes: WP_012417293.1

64. Glutamyl-tRNA synthetase (GLUTRS), EC 6.1.1.24
   ATP + L-Glutamate + TRNA (Glu) => AMP + L-Glutamyl-tRNA(Glu) + Diphosphate  (cytosol)
   Genes: gltX [WP_012418616_1]

65. Glutamyl-tRNA reductase (GLUTRR), EC 1.2.1.70
   L-Glutamyl-tRNA(Glu) + H+ + NADPH => L-Glutamate 1-semialdehyde + NADP+ + TRNA (Glu)  (cytosol)
   Genes: hemA [WP_012415998_1]

66. Glutamate-1-semialdehyde aminotransferase (G1SAT), EC 5.4.3.8
   L-Glutamate 1-semialdehyde <=> 5-Amino-4-oxopentanoate  (cytosol)
   Genes: WP_012418654.1

67. Porphobilinogen synthase (PPBNGS), EC 4.2.1.24
   2 5-Amino-4-oxopentanoate => H+ + 2 H2O + Porphobilinogen  (cytosol)
   Genes: hemB [WP_012415768_1]

68. Hydroxymethylbilane synthase (HMBS), EC 4.3.1.8
   H2O + 4 Porphobilinogen => Hydroxymethylbilane + 4 Ammonium  (cytosol)
   Genes: hemC [WP_039051544_1]

69. Uroporphyrinogen-III synthase (UPP3S), EC 4.2.1.75
   Hydroxymethylbilane => H2O + Uroporphyrinogen III  (cytosol)
   Genes: U0029_RS06305 [WP_039051545_1]

70. Uroporphyrinogen methyltransferase (UPP3MT), EC 2.1.1.107
   2 S-Adenosyl-L-methionine + Uroporphyrinogen III => 2 S-Adenosyl-L-homocysteine + Dihydrosirohydrochlorin + H+  (cytosol)
   Genes: WP_012417959.1 or WP_039051507.1

71. Sirohydrochlorin dehydrogenase (NAD) (SHCHD2), EC 1.3.1.76
   Dihydrosirohydrochlorin + NAD+ => H+ + NADH + Sirohydrochlorin  (cytosol)
   Genes: WP_039051507.1

72. Uroporphyrinogen decarboxylase (uroporphyrinogen III) (UPPDC1), EC 4.1.1.37
   4 H+ + Uroporphyrinogen III => 4 CO2 + Coproporphyrinogen III  (cytosol)
   Genes: WP_039051321.1

73. Coproporphyrinogen oxidase (O2 required) (CPPPGO), EC 1.3.3.3
   Coproporphyrinogen III + 2 H+ + O2 => 2 CO2 + 2 H2O + Protoporphyrinogen IX  (cytosol)
   Genes: WP_012417871.1

74. Protoporphyrinogen oxidase (aerobic) (PPPGO), EC 1.3.3.4
   1.5 O2 + Protoporphyrinogen IX => 3 H2O + Protoporphyrin  (cytosol)
   Genes: prmC [WP_012416000_1] or WP_039051673.1

75. Oxygen Independent coproporphyrinogen-III oxidase (CPPPGO2), EC 1.3.99.22
   2 S-Adenosyl-L-methionine + Coproporphyrinogen III => 2 CO2 + 2 5'-Deoxyadenosine + 2 L-Methionine + Protoporphyrinogen IX  (cytosol)
   Genes: hemN [WP_012417072_1] or hemW [WP_012417600_1]

76. O-Phospho-4-hydroxy-L-threonine:2-oxoglutarate aminotransferase (OHPBAT), EC 2.6.1.52
   L-Glutamate + 2-Oxo-3-hydroxy-4-phosphobutanoate <=> 2-Oxoglutarate + O-Phospho-4-hydroxy-L-threonine  (cytosol)
   Genes: serC [WP_012417029_1]

77. S-adenosylmethione:2-demthylmenaquinole methyltransferase (menaquinone 8) (AMMQLT8), EC 2.1.1.163
   2-Demethylmenaquinol 8 + S-Adenosyl-L-methionine => S-Adenosyl-L-homocysteine + H+ + Menaquinol 8  (cytosol)
   Genes: ubiE [WP_012418727_1]

78. 4-amino-2-methyl-5-phosphomethylpyrimidine synthetase (AMPMS)
   5-amino-1-(5-phospho-D-ribosyl)imidazole + H2O => 4-Amino-2-methyl-5-phosphomethylpyrimidine + 2 Formate + 4 H+  (cytosol)
   Genes: thiC [WP_012415954_1]

79. Phosphomethylpyrimidine kinase (PMPK), EC 2.7.4.7
   4-Amino-2-methyl-5-phosphomethylpyrimidine + ATP => 2-Methyl-4-amino-5-hydroxymethylpyrimidine diphosphate + ADP  (cytosol)
   Genes: WP_012418653.1 or thiD [WP_012418708_1] or WP_086935807.1

80. 4-amino-2-methyl-5-phosphomethylpyrimidine synthetase (AMPMS2)
   5-amino-1-(5-phospho-D-ribosyl)imidazole + H2O + NAD+ => 4-Amino-2-methyl-5-phosphomethylpyrimidine + 2 Formate + 3 H+ + NADH  (cytosol)
   Genes: thiC [WP_012415954_1]

81. Aspartate 1-decarboxylase (ASP1DC), EC 4.1.1.15
   L-Aspartate + H+ => Beta-Alanine + CO2  (cytosol)
   Genes: panD [WP_012418029_1]

82. Pantothenate synthase (PANTS), EC 6.3.2.1
   Beta-Alanine + ATP + (R)-Pantoate => AMP + H+ + (R)-Pantothenate + Diphosphate  (cytosol)
   Genes: WP_012418686.1

83. Pantothenate kinase (PNTK), EC 2.7.1.33
   ATP + (R)-Pantothenate => D-4'-Phosphopantothenate + ADP + H+  (cytosol)
   Genes: U0029_RS16500 [WP_012415832_1]

84. Phosphopantothenate-cysteine ligase (PPNCL2), EC 6.3.2.5
   D-4'-Phosphopantothenate + CTP + L-Cysteine => N-((R)-4-Phosphopantothenoyl)-L-cysteine + CMP + H+ + Diphosphate  (cytosol)
   Genes: coaBC [WP_012417090_1]

85. Phosphopantothenoylcysteine decarboxylase (PPCDC), EC 4.1.1.36
   N-((R)-4-Phosphopantothenoyl)-L-cysteine + H+ => CO2 + Pantetheine 4'-phosphate  (cytosol)
   Genes: coaBC [WP_012417090_1]

86. Pantetheine-phosphate adenylyltransferase (PTPATi), EC 2.7.7.3
   ATP + H+ + Pantetheine 4'-phosphate => Dephospho-CoA + Diphosphate  (cytosol)
   Genes: WP_012416259.1

87. Dephospho-CoA kinase (DPCOAK), EC 2.7.1.24
   ATP + Dephospho-CoA => ADP + CoA + H+  (cytosol)
   Genes: coaE [WP_012418683_1]

88. L-aspartate oxidase (ASPO6), EC 1.4.3.16
   L-Aspartate + O2 => H+ + Hydrogen peroxide + Iminoaspartate  (cytosol)

89. Quinolinate synthase (QULNS), EC 2.5.1.72
   Dihydroxyacetone phosphate + Iminoaspartate => 2 H2O + Phosphate + Quinolinate  (cytosol)

90. Nicotinate-nucleotide diphosphorylase (carboxylating) (NNDPR), EC 2.4.2.19
   2 H+ + 5-Phospho-alpha-D-ribose 1-diphosphate + Quinolinate => CO2 + Nicotinate D-ribonucleotide + Diphosphate  (cytosol)
   Genes: WP_012418580.1

91. Biotin synthase (ala-L producing) (BTS2)
   L-Cysteine + Dethiobiotin => L-Alanine + Biotin + 2 H+  (cytosol)
   Genes: bioB [WP_012416523_1]

92. Biotin synthase (BTS4), EC 2.8.1.6
   S-Adenosyl-L-methionine + Dethiobiotin + Sulfur => Biotin + 5'-Deoxyadenosine + H+ + L-Methionine  (cytosol)
   Genes: bioB [WP_012416523_1]

93. Chorismate pyruvate lyase (CHRPL), EC 4.1.3.40
   Chorismate => 4-Hydroxybenzoate + Pyruvate  (cytosol)
   Genes: U0029_RS09810 [WP_012417319_1]

94. Cyclic pyranopterin monophosphate synthase (CPMPS), EC 4.1.99.18
   GTP + H2O => Cyclic pyranopterin monophosphate + Diphosphate  (cytosol)
   Genes: WP_012416512.1 and WP_012416518.1

95. 3,4-Dihydroxy-2-butanone-4-phosphate synthase (DB4PS), EC 4.1.99.12
   D-Ribulose 5-phosphate => 3,4-dihydroxy-2-butanone 4-phosphate + Formate + H+  (cytosol)
   Genes: WP_012416265.1 or ribB [WP_012419027_1]

96. Riboflavin synthase (RBFSa), EC 2.5.1.78
   4-(1-D-Ribitylamino)-5-aminouracil + 3,4-dihydroxy-2-butanone 4-phosphate => 6,7-Dimethyl-8-(1-D-ribityl)lumazine + 2 H2O + Phosphate  (cytosol)
   Genes: ribH [WP_012416266_1] or WP_012416653.1

97. Riboflavin synthase (RBFSb), EC 2.5.1.9
   2 6,7-Dimethyl-8-(1-D-ribityl)lumazine => 4-(1-D-Ribitylamino)-5-aminouracil + Riboflavin  (cytosol)
   Genes: WP_012416653.1 or WP_012418595.1

98. Riboflavin kinase (RBFK), EC 2.7.1.26
   ATP + Riboflavin => ADP + FMN + H+  (cytosol)
   Genes: U0029_RS10685 [WP_039052066_1]

99. FMN adenylyltransferase (FMNAT), EC 2.7.7.2
   ATP + FMN + H+ => FAD + Diphosphate  (cytosol)
   Genes: U0029_RS10685 [WP_039052066_1]

100. FMN reductase (FMNRx), EC 1.5.1.42
   FMN + H+ + NADH => Reduced FMN + NAD+  (cytosol)
   Genes: WP_012415745.1 or WP_012418209.1

101. FMN reductase (FMNRx2), EC 1.5.1.39
   FMN + H+ + NADPH => Reduced FMN + NADP+  (cytosol)
   Genes: WP_012415745.1 or ssuE [WP_039051773_1]

102. 1,4-dihydroxy-2-napthoyl-CoA synthase (DHNCOAS)
   H+ + O-Succinylbenzoyl-CoA => 1,4-dihydroxy-2-napthoyl-CoA + H2O  (cytosol)

103. 1,4-dihydroxy-2-napthoyl-CoA thioesterase (DHNCOAT)
   1,4-dihydroxy-2-napthoyl-CoA + H2O => CoA + 1,4-Dihydroxy-2-naphthoate + H+  (cytosol)
   Genes: ybgC [WP_039051849_1]

104. Erythrose 4-phosphate dehydrogenase (E4PD), EC 1.2.1.72
   D-Erythrose 4-phosphate + H2O + NAD+ <=> 4-Phospho-D-erythronate + 2 H+ + NADH  (cytosol)

105. Erythronate 4-phosphate (4per) dehydrogenase (PERD), EC 1.1.1.290
   4-Phospho-D-erythronate + NAD+ <=> H+ + NADH + 2-Oxo-3-hydroxy-4-phosphobutanoate  (cytosol)

106. FAD reductase (FADRx), EC 1.5.1.45
   FAD + H+ + NADH => FADH2 + NAD+  (cytosol)
   Genes: U0029_RS10090 [WP_012417265_1]

107. GDP diphosphokinase (GDPDPK), EC 2.7.6.5
   ATP + GDP => AMP + H+ + Guanosine 3',5'-bis(diphosphate)  (cytosol)
   Genes: WP_012416784.1 or U0029_RS08275 [WP_012417623_1]

108. Guanosine-3',5'-bis(diphosphate) 3'-diphosphatase (PPGPPDP), EC 3.1.7.2
   H2O + Guanosine 3',5'-bis(diphosphate) => GDP + Diphosphate  (cytosol)
   Genes: U0029_RS08275 [WP_012417623_1]

109. Glutathione hydralase (periplasmic) (GTHRDHpp), EC 3.4.19, 3.4.19.13
   Reduced glutathione + H2O => Cys-Gly + L-Glutamate  (periplasm)
   Genes: WP_012416470.1 or U0029_RS05110 [WP_012418134_1]

110. GTP cyclohydrolase I (GTPCI), EC 3.5.4.16
   GTP + H2O => 2-Amino-4-hydroxy-6-(erythro-1,2,3-trihydroxypropyl)dihydropteridine triphosphate + Formate + H+  (cytosol)
   Genes: folE [WP_012417270_1] or folE2 [WP_012417837_1]

111. Dihydroneopterin triphosphate pyrophosphatase (DNTPPA), EC 3.6.1.67
   2-Amino-4-hydroxy-6-(erythro-1,2,3-trihydroxypropyl)dihydropteridine triphosphate + H2O => Dihydroneopterin monophosphate + H+ + Diphosphate  (cytosol)
   Genes: U0029_RS09900 [WP_012417303_1] or recQ [WP_012418423_1] or WP_012418548.1 or U0029_RS01895 [WP_012418676_1]

112. Dihydroneopterin monophosphate dephosphorylase (DNMPPA), EC 3.6.1.-
   Dihydroneopterin monophosphate + H2O => Dihydroneopterin + Phosphate  (cytosol)
   Genes: U0029_RS09900 [WP_012417303_1] or recQ [WP_012418423_1] or WP_012418548.1

113. Dihydroneopterin aldolase reversible (DHNPA2r), EC 4.1.2.25
   Dihydroneopterin <=> 6-hydroxymethyl dihydropterin + Glycolaldehyde  (cytosol)
   Genes: WP_012418862.1

114. 6-hydroxymethyl-dihydropterin pyrophosphokinase (HPPK2), EC 2.7.6.3
   6-hydroxymethyl dihydropterin + ATP => 6-hydroxymethyl-dihydropterin pyrophosphate + AMP + H+  (cytosol)

115. GTP cyclohydrolase II (25drapp) (GTPCII2), EC 3.5.4.25
   GTP + 3 H2O => 2,5-Diamino-6-(ribosylamino)-4-(3H)-pyrimidinone 5'-phosphate + Formate + 2 H+ + Diphosphate  (cytosol)
   Genes: WP_012416265.1

116. Diaminohydroxyphosphoribosylaminopryrimidine deaminase (25drapp) (DHPPDA2), EC 3.5.4.26
   2,5-Diamino-6-(ribosylamino)-4-(3H)-pyrimidinone 5'-phosphate + H+ + H2O => 5-Amino-6-(5'-phosphoribosylamino)uracil + Ammonium  (cytosol)
   Genes: WP_086935840.1

117. 5-amino-6-(5-phosphoribosylamino)uracil reductase (APRAUR), EC 1.1.1.193
   5-Amino-6-(5'-phosphoribosylamino)uracil + H+ + NADPH => 5-Amino-6-(5'-phosphoribitylamino)uracil + NADP+  (cytosol)
   Genes: WP_086935840.1

118. Pyrimidine phosphatase (PMDPHT), EC 3.1.3.-
   5-Amino-6-(5'-phosphoribitylamino)uracil + H2O => 4-(1-D-Ribitylamino)-5-aminouracil + Phosphate  (cytosol)

119. GTP diphosphokinase (GTPDPK), EC 2.7.6.5
   ATP + GTP => AMP + Guanosine 3'-diphosphate 5'-triphosphate + H+  (cytosol)
   Genes: WP_012416784.1

120. Guanosine 3'-diphosphate 5'-triphosphate 3'-diphosphatase (GDPTPDP), EC 3.1.7.2
   Guanosine 3'-diphosphate 5'-triphosphate + H2O => GTP + Diphosphate  (cytosol)
   Genes: U0029_RS08275 [WP_012417623_1]

121. Guanosine-5'-triphosphate,3'-diphosphate diphosphatase (GTPDPDP), EC 3.6.1.40
   Guanosine 3'-diphosphate 5'-triphosphate + H2O => H+ + Phosphate + Guanosine 3',5'-bis(diphosphate)  (cytosol)
   Genes: ppx [WP_012416625_1]

122. Hydroxymethylpyrimidine kinase (ATP) (HMPK1), EC 2.7.1.49
   4-Amino-5-hydroxymethyl-2-methylpyrimidine + ATP => 4-Amino-2-methyl-5-phosphomethylpyrimidine + ADP + H+  (cytosol)
   Genes: pdxK [WP_012417273_1] or WP_012418653.1 or thiD [WP_012418708_1] or WP_086935807.1

123. Lipoyl(octanoyl) transferase (LIPOCT)
   H+ + Octanoyl-ACP (n-C8:0ACP) => Acyl carrier protein + Octanoate (protein bound)  (cytosol)
   Genes: lipB [WP_012415842_1]

124. 3-methyl-2-oxobutanoate hydroxymethyltransferase (MOHMT), EC 2.1.2.11
   3-Methyl-2-oxobutanoate + H2O + 5,10-Methylenetetrahydrofolate => 2-Dehydropantoate + 5,6,7,8-Tetrahydrofolate  (cytosol)

125. 2-dehydropantoate 2-reductase (DPR), EC 1.1.1.169
   2-Dehydropantoate + H+ + NADPH => NADP+ + (R)-Pantoate  (cytosol)
   Genes: panE [WP_012419030_1]

126. NAD diphosphatase (NADDP), EC 3.6.1.9
   H2O + NAD+ => AMP + 2 H+ + NMN  (cytosol)
   Genes: WP_012416756.1 or nudC [WP_039051857_1]

127. NMN nucleosidase (NMNN), EC 3.2.2.14
   H2O + NMN => H+ + Nicotinamide + Alpha-D-Ribose 5-phosphate  (cytosol)

128. Nicotinamidase (NNAM), EC 3.5.1.19
   H2O + Nicotinamide => Nicotinate + Ammonium  (cytosol)
   Genes: WP_012416414.1 or U0029_RS07375 [WP_012417801_1] or WP_012418597.1

129. Nicotinic acid mononucleotide pyrophosphorylase (NAMNPP), EC 6.3.4.21
   ATP + H2O + Nicotinate + 5-Phospho-alpha-D-ribose 1-diphosphate => ADP + Nicotinate D-ribonucleotide + Phosphate + Diphosphate  (cytosol)
   Genes: pncB [WP_039051668_1]

130. NAD kinase (NADK), EC 2.7.1.23
   ATP + NAD+ => ADP + H+ + NADP+  (cytosol)
   Genes: U0029_RS03840 [WP_012418364_1]

131. NAD synthase (nh3) (NADS1), EC 6.3.1.5
   ATP + Deamino-NAD+ + Ammonium => AMP + H+ + NAD+ + Diphosphate  (cytosol)
   Genes: U0029_RS09875 [WP_012417308_1]

132. Octanoate non-lipoylated apo domain ligase (OCTNLL)
   ATP + H+ + Octanoate (n-C8:0) => AMP + Octanoate (protein bound) + Diphosphate  (cytosol)
   Genes: U0029_RS08865 [WP_012417504_1]

133. Pyridoxal kinase (PYDXK), EC 2.7.1.35
   ATP + Pyridoxal => ADP + H+ + Pyridoxal 5'-phosphate  (cytosol)
   Genes: pdxK [WP_012417273_1]

134. Tyrosine lyase (TYRL), EC 4.1.99.19
   S-Adenosyl-L-methionine + NADPH + L-Tyrosine => P-Cresol + 5'-Deoxyadenosine + Dehydroglycine + H+ + L-Methionine + NADP+  (cytosol)
   Genes: U0029_RS01735 [WP_012418707_1]

Genes: WP_012415877.1, mltG, U0029_RS03085, U0029_RS01315, ltaE, glyA, ubiE, thiC, WP_086935840.1, panD, U0029_RS13355, WP_039052179.1, bioB, WP_039051429.1, U0029_RS09810, WP_012416512.1, WP_012416518.1, WP_012417871.1, hemN, hemW, WP_012416265.1, ribB, WP_039051423.1, WP_012417394.1, ybgC, WP_012418862.1, folP, U0029_RS07175, rpsA, WP_012418064.1, U0029_RS09900, recQ, WP_012418548.1, U0029_RS01895, coaE, panE, U0029_RS09365, WP_012417838.1, U0029_RS10090, U0029_RS00630, hemH, U0029_RS10685, WP_012415745.1, WP_012418209.1, ssuE, WP_012418654.1, WP_012416784.1, U0029_RS08275, WP_039051319.1, hemA, gltX, WP_012418079.1, WP_012417293.1, WP_012416470.1, U0029_RS05110, WP_012417076.1, folE, folE2, ppx, ubiA, cyoE, hemC, pdxK, WP_012418653.1, thiD, WP_086935807.1, U0029_RS10505, WP_012417186.1, cyaY, iscA, U0029_RS00665, lipB, lipA, ispG, ispF, ispD, WP_039052181.1, moaB, mog, U0029_RS13345, U0029_RS15900, WP_012416756.1, nudC, U0029_RS03840, U0029_RS09875, pncB, WP_012416414.1, U0029_RS07375, WP_012418597.1, WP_012418580.1, WP_012415962.1, U0029_RS08865, serC, U0029_RS15615, WP_039051508.1, ubiB, WP_012418686.1, WP_012418463.1, pdxA, U0029_RS16500, hemB, coaBC, prmC, WP_039051673.1, WP_012416259.1, ribH, WP_012416653.1, WP_012418595.1, fghA, WP_039051507.1, WP_039051522.1, U0029_RS01735, uppS, WP_012417959.1, U0029_RS06305, WP_039051321.1